L-leucine biosynthesis in Agromyces cerinus subsp. cerinus

Class: Amino-acid biosynthesis. Proteins placed by automatic annotation (unreviewed entries).

Sub-pathway: L-leucine from 3-methyl-2-oxobutanoate
Step 1 of 4: 2-isopropylmalate synthase (EC 2.3.3.13). Genes: leuA (SAMN05443544_1057, A0A1N6E3Y3)
  3-methyl-2-oxobutanoate + acetyl-CoA + H2O = (2S)-2-isopropylmalate + CoA + H(+) [RHEA:21524]
Step 2 of 4: 3-isopropylmalate dehydratase (EC 4.2.1.33). Genes: leuD (SAMN05443544_0409, A0A1N6DL61), leuC (SAMN05443544_0408, A0A1N6DLA0)
  (2R,3S)-3-isopropylmalate = (2S)-2-isopropylmalate [RHEA:32287]
Step 3 of 4: 3-isopropylmalate dehydrogenase (EC 1.1.1.85). Genes: leuB (SAMN05443544_0381, A0A1N6DKM9)
  (2R,3S)-3-isopropylmalate + NAD(+) = 4-methyl-2-oxopentanoate + CO2 + NADH [RHEA:32271]
Step 4 of 4: branched-chain-amino-acid transaminase (EC 2.6.1.42). Genes: SAMN05443544_0382 (A0A1N6DKN7)
  L-valine + 2-oxoglutarate = 3-methyl-2-oxobutanoate + L-glutamate [RHEA:24813]
  L-isoleucine + 2-oxoglutarate = (S)-3-methyl-2-oxopentanoate + L-glutamate [RHEA:24801]
  L-leucine + 2-oxoglutarate = 4-methyl-2-oxopentanoate + L-glutamate [RHEA:18321]
